# Cell cycle organisation > mitosis and meiosis > metaphase to anaphase transition > Anaphase-Promoting Complex/Cyclosome (APC/C)-dependent ubiquitination > activator protein (CDC20)

Organism: Cenchrus purpureus
Source: MapMan bin assignment (PLAZA 5.0)

Genes assigned to this bin (7):
GWHGAORA021575, GWHGAORA024918, GWHGAORA016142, GWHGAORA062958, GWHGAORA062935, GWHGAORA060359, GWHGAORA059146

Identifier: 13.3.3.1.4
Parent bin: Cell cycle organisation > mitosis and meiosis > metaphase to anaphase transition > Anaphase-Promoting Complex/Cyclosome (APC/C)-dependent ubiquitination
